Organism: Tarenaya hassleriana
Source: MapMan bin assignment (PLAZA 5.0)

Genes assigned to this bin (1):
- THA.LOC104812397

MapMan bin: RNA biosynthesis > RNA polymerase II-dependent transcription > transcription co-activation > MEDIATOR complex > head module > component MED22
Identifier: 15.3.4.4.1.8
Parent bin: RNA biosynthesis > RNA polymerase II-dependent transcription > transcription co-activation > MEDIATOR complex > head module
